UMP biosynthesis via de novo pathway in Cribrihabitans marinus

Class: Pyrimidine metabolism. Proteins placed by automatic annotation (unreviewed entries).

Sub-pathway: (S)-dihydroorotate from bicarbonate
Step 1 of 3: carbamoyl-phosphate synthase (glutamine-hydrolyzing) (EC 6.3.5.5); glutaminase (EC 3.5.1.2). Genes: carA (SAMN05444007_105239, A0A1H6ZSQ5)
  hydrogencarbonate + L-glutamine + 2 ATP + H2O = carbamoyl phosphate + L-glutamate + 2 ADP + phosphate + 2 H(+) [RHEA:18633]
  L-glutamine + H2O = L-glutamate + NH4(+) [RHEA:15889]
Step 1 of 3: carbamoyl-phosphate synthase (glutamine-hydrolyzing) (EC 6.3.5.5); carbamoyl-phosphate synthase (ammonia) (EC 6.3.4.16). Genes: carB (SAMN05444007_102152, A0A1H6SP14)
  hydrogencarbonate + L-glutamine + 2 ATP + H2O = carbamoyl phosphate + L-glutamate + 2 ADP + phosphate + 2 H(+) [RHEA:18633]
  hydrogencarbonate + NH4(+) + 2 ATP = carbamoyl phosphate + 2 ADP + phosphate + 2 H(+) [RHEA:18029]
Step 2 of 3: aspartate carbamoyltransferase (EC 2.1.3.2). Genes: pyrB (SAMN05444007_10843, A0A1H7CCJ7)
  carbamoyl phosphate + L-aspartate = N-carbamoyl-L-aspartate + phosphate + H(+) [RHEA:20013]
Step 3 of 3: dihydroorotase (EC 3.5.2.3). Genes: pyrC (SAMN05444007_101390, A0A1H6RFK1)
  (S)-dihydroorotate + H2O = N-carbamoyl-L-aspartate + H(+) [RHEA:24296]

Sub-pathway: orotate from (S)-dihydroorotate (quinone route)
Step 1 of 1: dihydroorotate dehydrogenase (quinone) (EC 1.3.5.2). Genes: SAMN05444007_106202 (A0A1H7AZP5)
  (S)-dihydroorotate + a quinone = orotate + a quinol [RHEA:30187]

Sub-pathway: UMP from orotate
Step 1 of 2: orotate phosphoribosyltransferase (EC 2.4.2.10). Genes: pyrE (SAMN05444007_101391, A0A1H6R3R7)
  orotidine 5'-phosphate + diphosphate = orotate + 5-phospho-alpha-D-ribose 1-diphosphate [RHEA:10380]
Step 2 of 2: orotidine-5'-phosphate decarboxylase (EC 4.1.1.23). Genes: pyrF (SAMN05444007_11571, A0A1H7DYX7)
  orotidine 5'-phosphate + H(+) = UMP + CO2 [RHEA:11596]
